Beta-ketoadipate pathway in Pseudomonas linyingensis

Class: Aromatic compound metabolism. Proteins placed by automatic annotation (unreviewed entries).

Sub-pathway: acetyl-CoA and succinyl-CoA from 3-oxoadipate
Step 1 of 2: 3-oxoadipate CoA-transferase (EC 2.8.3.6). Genes: SAMN05216201_104145 (A0A1H6VM79), SAMN05216201_104144 (A0A1H6VYS4), SAMN05216201_105223 (A0A1H6WRG2), SAMN05216201_105224 (A0A1H6WRJ7), SAMN05216201_108193 (A0A1H6YWN7), SAMN05216201_108194 (A0A1H6Z3G5), SAMN05216201_110109 (A0A1H6ZUW3), SAMN05216201_11356 (A0A1H7AII0), SAMN05216201_11355 (A0A1H7AUA0)
  3-oxoadipate + succinyl-CoA = 3-oxoadipyl-CoA + succinate [RHEA:12048]
